CMP-3-deoxy-D-manno-octulosonate biosynthesis in Leptospira weilii serovar Ranarum str. ICFT

Class: Nucleotide-sugar biosynthesis. Proteins placed by automatic annotation (unreviewed entries).

Sub-pathway: CMP-3-deoxy-D-manno-octulosonate from 3-deoxy-D-manno-octulosonate and CTP
Step 1 of 1: 3-deoxy-manno-octulosonate cytidylyltransferase (EC 2.7.7.38). Genes: kdsB (LEP1GSC060_3536, N1WCG2)
  3-deoxy-alpha-D-manno-oct-2-ulosonate + CTP = CMP-3-deoxy-beta-D-manno-octulosonate + diphosphate [RHEA:23448]
